Cholesterol metabolism in Bacteroides uniformis ERR2230159
Subsystem of AGORA2 Bacteroides uniformis ERR2230159, a genome-scale metabolic model of Bacteroides uniformis ERR2230159, version 2.01. It holds 4 reactions and 3 genes.

1. Dimethylallyltranstransferase, EC 2.5.1.1
   Dimethylallyl diphosphate + Isopentenyl diphosphate → Geranyl diphosphate + Diphosphate  (cytosol)
   Genes: ERR2230159.contigs.RAST.CDS.4203 and unknown genes

2. Geranyltranstransferase, EC 2.5.1.10
   Geranyl diphosphate + Isopentenyl diphosphate → Farnesyl diphosphate + Diphosphate  (cytosol)
   Genes: unknown genes and ERR2230159.contigs.RAST.CDS.4203 and unknown gene

3. Farnesyltranstransferase, EC 2.5.1.29
   Farnesyl diphosphate + Isopentenyl diphosphate → 2-trans,6-trans,10-trans-geranylgeranyl diphosphate(3-) + Diphosphate  (cytosol)
   Genes: ERR2230159.contigs.RAST.CDS.4203

4. Farnesyltranstransferase (Trans, Trans, Cis-Geranylgeranyl Diphosphate-Generating), EC 2.5.1.-
   Farnesyl diphosphate + Isopentenyl diphosphate → Diphosphate + trans,trans,cis-Geranylgeranyl diphosphate  (cytosol)
   Genes: ERR2230159.contigs.RAST.CDS.3342 or ERR2230159.contigs.RAST.CDS.3505

Genes: ERR2230159.contigs.RAST.CDS.4203, ERR2230159.contigs.RAST.CDS.3342, ERR2230159.contigs.RAST.CDS.3505